# RNA polymerase - Leucobacter tenebrionis
KEGG pathway ltn03020
Organism: Leucobacter tenebrionis (Prokaryotes > Bacteria > Actinomycetota > Leucobacter)
Projected from a reference pathway through KEGG orthologs, so not all of it need apply to this organism.
Class: Genetic Information Processing > Transcription

[Genes]
- KVY00_05000: DNA-directed RNA polymerase subunit beta [K03043; EC 2.7.7.6]
- KVY00_04995: DNA-directed RNA polymerase subunit beta' [K03046; EC 2.7.7.6]
- KVY00_04805: DNA-directed RNA polymerase subunit alpha [K03040; EC 2.7.7.6]
- rpoZ (KVY00_15380): DNA-directed RNA polymerase subunit omega [K03060; EC 2.7.7.6]
